Organism: Pseudonocardia autotrophica. Proteins placed by automatic annotation (unreviewed entries).

Member: thymidylate synthase (FAD) (EC 2.1.1.148). Genes: thyX (BG845_02212, A0A1Y2N1J1)
  dUMP + (6R)-5,10-methylene-5,6,7,8-tetrahydrofolate + NADPH + H(+) = dTMP + (6S)-5,6,7,8-tetrahydrofolate + NADP(+) [RHEA:29043]

Pathway: dTTP biosynthesis (pyrimidine metabolism) in Pseudonocardia autotrophica.
